Phenylalanine metabolism in Flavobacterium frigidarium
Subsystem of Flavobacterium_frigidarium_S12_bc09_testmultiplegenomes (TheMEMOLab/SalmonMicrobialGenomeAtlas_SMGA), a genome-scale metabolic model of Flavobacterium frigidarium. It holds 8 reactions and 11 genes.
The model file names no subsystems; reactions are grouped by the subsystem or pathway that their identifiers have in BiGG, VMH, KEGG or MetaCyc, so a group may be only a fragment of its pathway.

1. acetaldehyde NAD plus oxidoreductase CoA acetylating (R_rxn00171), EC 1.2.1.10
   NAD+ + CoA + Acetaldehyde ⇌ H+ + NADH + Acetyl-CoA  (cytosol)
   Genes: Flavobacterium_frigidarium_S12_bc09__testmultiplegenomes.RAST.CDS.2844

2. L Phenylalanine 2 oxoglutarate aminotransferase (R_rxn00493), EC 2.6.1.1, 2.6.1.5, 2.6.1.57
   2-Oxoglutarate + L-Phenylalanine ⇌ L-Glutamate + Phenylpyruvate  (cytosol)
   Genes: Flavobacterium_frigidarium_S12_bc09__testmultiplegenomes.RAST.CDS.2797 or Flavobacterium_frigidarium_S12_bc09__testmultiplegenomes.RAST.CDS.1617 or (Flavobacterium_frigidarium_S12_bc09__testmultiplegenomes.RAST.CDS.2797 or Flavobacterium_frigidarium_S12_bc09__testmultiplegenomes.RAST.CDS.669 or Flavobacterium_frigidarium_S12_bc09__testmultiplegenomes.RAST.CDS.476)

3. Phenylpyruvate oxygen oxidoreductase hydroxylating decarboxylating (R_rxn00999), EC 1.13.11.27
   O2 + Phenylpyruvate → CO2 + 2-Hydroxyphenylacetate  (cytosol)
   Genes: Flavobacterium_frigidarium_S12_bc09__testmultiplegenomes.RAST.CDS.80

4. L Phenylalanine tetrahydrobiopterin oxygen oxidoreductase 4 hydroxylating (R_rxn01315), EC 1.14.16.1
   O2 + L-Phenylalanine + Tetrahydrobiopterin → H2O + L-Tyrosine + 6,7-Dihydrobiopterin  (cytosol)
   Genes: Flavobacterium_frigidarium_S12_bc09__testmultiplegenomes.RAST.CDS.588

5. 2 phenylacetamide amidohydrolase (R_rxn01843), EC 3.5.1.4
   H2O + H+ + 2 Phenylacetamide ⇌ Ammonium + Phenylacetic acid  (cytosol)
   Genes: Flavobacterium_frigidarium_S12_bc09__testmultiplegenomes.RAST.CDS.1937

6. 2 Hydroxy 6 oxonona 2 4 diene 1 9 dioate succinylhydrolase (R_rxn01895), EC 3.7.1.-, 3.7.1.14
   H2O + 2-Hydroxy-6-oxonona-2,4-diene-1,9-dioate → H+ + Succinate + 2-Oxopent-4-enoate  (cytosol)
   Genes: Flavobacterium_frigidarium_S12_bc09__testmultiplegenomes.RAST.CDS.769 or Flavobacterium_frigidarium_S12_bc09__testmultiplegenomes.RAST.CDS.522

7. R06789 (R_rxn04604), EC 3.7.1.-, 3.7.1.14
   H2O + 2-hydroxy-6-ketononatrienedioate → H+ + Fumarate + 2-Oxopent-4-enoate  (cytosol)
   Genes: Flavobacterium_frigidarium_S12_bc09__testmultiplegenomes.RAST.CDS.769 or Flavobacterium_frigidarium_S12_bc09__testmultiplegenomes.RAST.CDS.522

8. S 3 hydroxyacyl CoA NAD plus oxidoreductase (R_rxn04750), EC 1.1.1.157, 1.1.1.35
   4 H+ + NAD+ + (3S)-3-Hydroxyadipyl-CoA ⇌ NADH + 3-Oxoadipyl-CoA  (cytosol)
   Genes: Flavobacterium_frigidarium_S12_bc09__testmultiplegenomes.RAST.CDS.1177

Genes: Flavobacterium_frigidarium_S12_bc09__testmultiplegenomes.RAST.CDS.2844, Flavobacterium_frigidarium_S12_bc09__testmultiplegenomes.RAST.CDS.2797, Flavobacterium_frigidarium_S12_bc09__testmultiplegenomes.RAST.CDS.1617, Flavobacterium_frigidarium_S12_bc09__testmultiplegenomes.RAST.CDS.669, Flavobacterium_frigidarium_S12_bc09__testmultiplegenomes.RAST.CDS.476, Flavobacterium_frigidarium_S12_bc09__testmultiplegenomes.RAST.CDS.80, Flavobacterium_frigidarium_S12_bc09__testmultiplegenomes.RAST.CDS.588, Flavobacterium_frigidarium_S12_bc09__testmultiplegenomes.RAST.CDS.1937, Flavobacterium_frigidarium_S12_bc09__testmultiplegenomes.RAST.CDS.769, Flavobacterium_frigidarium_S12_bc09__testmultiplegenomes.RAST.CDS.522, Flavobacterium_frigidarium_S12_bc09__testmultiplegenomes.RAST.CDS.1177